Isopentenyl diphosphate biosynthesis via mevalonate pathway in Malassezia vespertilionis

Class: Isoprenoid biosynthesis. Proteins placed by automatic annotation (unreviewed entries).

Sub-pathway: isopentenyl diphosphate from (R)-mevalonate
Step 1 of 3: mevalonate kinase (EC 2.7.1.36). Genes: STR3 (MVES_000607, A0A2N1JH16)
  (R)-mevalonate + ATP = (R)-5-phosphomevalonate + ADP + H(+) [RHEA:17065]
Step 2 of 3: phosphomevalonate kinase (EC 2.7.4.2). Genes: ERG8 (MVES_000783, A0A2N1JEU0)
  (R)-5-phosphomevalonate + ATP = (R)-5-diphosphomevalonate + ADP [RHEA:16341]
